# Protein homeostasis > proteolysis > cysteine-type peptidase activities

Organism: Chlamydomonas reinhardtii
Source: MapMan bin assignment (PLAZA 5.0)

Protein homeostasis > proteolysis > cysteine-type peptidase activities > C13-class asparaginyl endopeptidase (Legumain) (1):
- CHLRE_12g483550v5 (uncharacterized protein)

Protein homeostasis > proteolysis > cysteine-type peptidase activities > C15-class pyrrolidone-carboxylate peptidase (1):
CHLRE_14g623439v5

Protein homeostasis > proteolysis > cysteine-type peptidase activities > C50-class protease separase (AESP) (1):
- CHLRE_01g029200v5 (uncharacterized protein)

Protein homeostasis > proteolysis > cysteine-type peptidase activities > C97-class peptidase (PPPDE) (3):
- CHLRE_02g074600v5 (uncharacterized protein)
- CHLRE_12g555850v5 (uncharacterized protein)
- CHLRE_17g698100v5 (uncharacterized protein)

Identifier: 19.4.1
Parent bin: Protein homeostasis > proteolysis
Child terms with annotated genes: Protein homeostasis > proteolysis > cysteine-type peptidase activities > C13-class asparaginyl endopeptidase (Legumain) (1); Protein homeostasis > proteolysis > cysteine-type peptidase activities > C15-class pyrrolidone-carboxylate peptidase (1); Protein homeostasis > proteolysis > cysteine-type peptidase activities > C50-class protease separase (AESP) (1); Protein homeostasis > proteolysis > cysteine-type peptidase activities > C97-class peptidase (PPPDE) (3)
